Tetrahydrofolate biosynthesis in Adlercreutzia caecimuris B7

Class: Cofactor biosynthesis. Proteins placed by automatic annotation (unreviewed entries).

Sub-pathway: 7,8-dihydrofolate from 2-amino-4-hydroxy-6-hydroxymethyl-7,8-dihydropteridine diphosphate and 4-aminobenzoate
Step 1 of 2: dihydropteroate synthase (EC 2.5.1.15); 2-amino-4-hydroxy-6-hydroxymethyldihydropteridine diphosphokinase (EC 2.7.6.3). Genes: C811_01152 (R9KWZ5)
  (7,8-dihydropterin-6-yl)methyl diphosphate + 4-aminobenzoate = 7,8-dihydropteroate + diphosphate [RHEA:19949]
  6-hydroxymethyl-7,8-dihydropterin + ATP = (7,8-dihydropterin-6-yl)methyl diphosphate + AMP + H(+) [RHEA:11412]
